Na+-translocating NADH dehydrogenase in Fulvivirga lutea S481

Genome GCF_017068455.1 (Bacteroidota); 6 of 7 orthologous groups present.

- NqrA, Na+-transporting NADH:ubiquinone oxidoreductase, subunit NqrA (COG1726; EC 7.2.1.1): JR347_RS08065 (WP_205723540.1, 454 aa)
  a ubiquinone + n Na(+)(in) + NADH + H(+) = a ubiquinol + n Na(+)(out) + NAD(+)
- NqrB, Na+-transporting NADH:ubiquinone oxidoreductase, subunit NqrB (COG1805; EC 7.2.1.1): JR347_RS08070 (WP_205723541.1, 399 aa)
  a ubiquinone + n Na(+)(in) + NADH + H(+) = a ubiquinol + n Na(+)(out) + NAD(+)
- NqrC, Na+-transporting NADH:ubiquinone oxidoreductase, subunit NqrC (COG2869; EC 7.2.1.1): JR347_RS08075 (WP_205723542.1, 253 aa)
  a ubiquinone + n Na(+)(in) + NADH + H(+) = a ubiquinol + n Na(+)(out) + NAD(+)
- NqrD, Na+-transporting NADH:ubiquinone oxidoreductase, subunit NqrD (COG1347; EC 7.2.1.1): JR347_RS08080 (WP_205723543.1, 224 aa)
  a ubiquinone + n Na(+)(in) + NADH + H(+) = a ubiquinol + n Na(+)(out) + NAD(+)
- NqrE, Na+-transporting NADH:ubiquinone oxidoreductase, subunit NqrE (COG2209; EC 7.2.1.1): JR347_RS08085 (WP_205723544.1, 203 aa)
  a ubiquinone + n Na(+)(in) + NADH + H(+) = a ubiquinol + n Na(+)(out) + NAD(+)
- NqrF, Na+-transporting NADH:ubiquinone oxidoreductase, subunit NqrF (COG2871; EC 7.2.1.1): JR347_RS05545 (WP_205723058.1, 434 aa)
  a ubiquinone + n Na(+)(in) + NADH + H(+) = a ubiquinol + n Na(+)(out) + NAD(+)
Not found in this genome: NqrM (COG2991)
